A KEGG organism pathway
Organism: Cyanidioschyzon merolae (Eukaryotes > Plants > Red algae > Bangiophyceae)
Projected from a reference pathway through KEGG orthologs, so not all of it need apply to this organism.

Interactions and regulation (reference wiring, genes placed by orthology):
- Key: -> activation, -| inhibition, => induced expression, =| repressed expression, --- binding, -+- dissociation, ..> indirect effect, -/- lost interaction, ... state change.
- CYME_CMR306C [DRS2] --- CYME_CMT246C [TMEM30]
- CYME_CMR306C [DRS2] ... Phosphatidylserine
- S-Adenosyl-L-methionine -> CYME_CMR026C [DNMT3]
- NAD+ -> CYME_CMT600C [SIRT1]
- CYME_CMR212C [VPS41] --- CYME_CMD183C [RAB7A]

Genes:
- CYME_CMT121C: similar to sphingosine kinase [K04718; EC 2.7.1.91]
- CYME_CMR026C: probable DNA (cytosine-5)-methyltransferase 3 [K17398; EC 2.1.1.37]
- CYME_CMT241C: calcium-transporting ATPase, endoplasimc reticulum type [K05853; EC 7.2.2.10]
- CYME_CMR306C: phospholipid-transporting ATPase IA [K14802; EC 7.6.2.1]
- CYME_CMT246C: hypothetical protein [K26935]
- CYME_CMH183C: small GTP-binding protein of Rho family [K04392]
- CYME_CMJ091C: Small GTP-binding protein of Rho family [K04392]
- CYME_CMR212C: similar to vacuolar assembly protein Vps41 [K20184]
- CYME_CMD183C: small GTP-binding protein of Rab family [K07897; EC 3.6.5.2]
- CYME_CMA052C: probable ornithine decarboxylase [K01581; EC 4.1.1.17]
- CYME_CMN203C: cytochrome c reductase Rieske iron-sulfur subunit [K00411; EC 7.1.1.8]
- CYME_CMT600C: NAD-dependent deacetylase sirtuin 1 [K11411; EC 2.3.1.286]

This pathway is Efferocytosis - Cyanidioschyzon merolae.
KEGG pathway cme04148
Class: Cellular Processes > Transport and catabolism
